# Protein export - Candidatus Planktophila sulfonica
KEGG pathway psuf03060
Organism: Candidatus Planktophila sulfonica (Prokaryotes > Bacteria > Actinomycetota > Planktophila)
The steps and any description are KEGG's general ones. This genome's genes are matched to them by orthology.
Class: Genetic Information Processing > Folding, sorting and degradation

The protein export is the active transport of proteins from the cytoplasm to the exterior of the cell, or to the periplasmic compartment in Gram-negative bacteria. The sec dependent pathway is the general protein export system that transports newly synthesized proteins into or across the cell membrane. The translocation channel is formed from a conserved trimeric membrane protein complex, called the Sec61/SecY complex. The twin-arginine translocation (Tat) pathway is another protein transport system that transports folded proteins in bacteria, archaea, and chloroplasts. Many Tat systems comprise three functionally different membrane proteins, TatA, TatB, and TatC, but TatA and TatE seem to have overlapping functions, with TatA having by far the more important role.

## Genes
- A1sIA56_05495: preprotein translocase subunit SecY [K03076]
- A1sIA56_05670: preprotein translocase subunit SecE [K03073]
- A1sIA56_02975: preprotein translocase subunit SecG [K03075]
- A1sIA56_03595: preprotein translocase subunit SecD [K03072]
- A1sIA56_03590: preprotein translocase subunit SecF [K03074]
- A1sIA56_06880: YidC/Oxa1 family membrane protein insertase [K03217]
- A1sIA56_04945: preprotein translocase subunit SecA [K03070; EC 7.4.2.8]
- A1sIA56_04190: signal recognition particle subunit SRP54 [K03106; EC 3.6.5.4]
- ffs (A1sIA56_06390): signal recognition particle sRNA small type [K01983]
- A1sIA56_04210: fused signal recognition particle receptor [K03110]
- A1sIA56_03285: sec-independent protein translocase protein TatA [K03116]
- A1sIA56_05075: sec-independent protein translocase protein TatB [K03117]
- A1sIA56_03280: sec-independent protein translocase protein TatC [K03118]
- A1sIA56_02465: signal peptidase I [K03100; EC 3.4.21.89]
- A1sIA56_02765: signal peptidase II [K03101; EC 3.4.23.36]
